A KEGG organism pathway
Organism: Providencia vermicola (Prokaryotes > Bacteria > Enterobacteria > Providencia)
Derived from the reference map by orthology, which does not show that the pathway is active here.

## Genes
mutS (G3341_04660): DNA mismatch repair protein MutS [K03555]
mutL (G3341_18010): DNA mismatch repair endonuclease MutL [K03572]
mutH (G3341_05885): DNA mismatch repair endonuclease MutH [K03573]
uvrD (G3341_18220): DNA helicase II [K03657; EC 5.6.2.4]
sbcB (G3341_08860): exodeoxyribonuclease I [K01141; EC 3.1.11.1]
xseA (G3341_09500): exodeoxyribonuclease VII large subunit [K03601; EC 3.1.11.6]
xseB (G3341_03470): exodeoxyribonuclease VII small subunit [K03602; EC 3.1.11.6]
recJ (G3341_06275): single-stranded-DNA-specific exonuclease RecJ [K07462; EC 3.1.-.-]
G3341_02460: single-stranded DNA-binding protein [K03111]
ssb (G3341_06345): single-stranded DNA-binding protein [K03111]
ssb (G3341_20040): single-stranded DNA-binding protein [K03111]
dnaE (G3341_15525): DNA polymerase III subunit alpha [K02337; EC 2.7.7.7]
dnaN (G3341_00010): DNA polymerase III subunit beta [K02338; EC 2.7.7.7]
dnaX (G3341_05245): DNA polymerase III subunit gamma/tau [K02343; EC 2.7.7.7]
holA (G3341_15255): DNA polymerase III subunit delta [K02340; EC 2.7.7.7]
holB (G3341_08955): DNA polymerase III subunit delta' [K02341; EC 2.7.7.7]
dnaQ (G3341_03660): DNA polymerase III subunit epsilon [K02342; EC 2.7.7.7]
G3341_05690: 3'-5' exonuclease [K02342; EC 2.7.7.7]
G3341_09625: DNA polymerase III subunit theta [K02345; EC 2.7.7.7]
G3341_17500: DNA polymerase III subunit chi [K02339; EC 2.7.7.7]
G3341_02900: DNA polymerase III subunit psi [K02344; EC 2.7.7.7]
ligA (G3341_07485): NAD-dependent DNA ligase LigA [K01972; EC 6.5.1.2]
dam (G3341_00375): adenine-specific DNA-methyltransferase [K06223; EC 2.1.1.72]
G3341_08475: DNA adenine methylase [K06223; EC 2.1.1.72]
G3341_12560: Dam family site-specific DNA-(adenine-N6)-methyltransferase [K06223; EC 2.1.1.72]
G3341_17455: DNA adenine methylase [K06223; EC 2.1.1.72]

This pathway is Mismatch repair - Providencia vermicola.
KEGG pathway pvc03430
Class: Genetic Information Processing > Replication and repair
